Zymosterol biosynthesis in Mustela putorius furo

Class: Steroid biosynthesis. Proteins placed by automatic annotation (unreviewed entries).

Sub-pathway: zymosterol from lanosterol
Step 5 of 6: 3beta-hydroxysteroid 3-dehydrogenase (EC 1.1.1.270); 17beta-estradiol 17-dehydrogenase (EC 1.1.1.62); 3beta-(or 20alpha)-hydroxysteroid dehydrogenase (EC 1.1.1.210). Genes: HSD17B7 (M3XXB1)
  a 3beta-hydroxysteroid + NADP(+) = a 3-oxosteroid + NADPH + H(+) [RHEA:34787]
  3-dehydro-4alpha-methylzymosterol + NADPH + H(+) = 4alpha-methylzymosterol + NADP(+) [RHEA:36379]
  5alpha-cholest-8-en-3-one + NADPH + H(+) = 5alpha-cholest-8-en-3beta-ol + NADP(+) [RHEA:46852]
  17beta-estradiol + NADP(+) = estrone + NADPH + H(+) [RHEA:24616]
  4alpha-methyl-5alpha-cholest-8-en-3-one + NADPH + H(+) = 4alpha-methyl-5alpha-cholest-8-en-3beta-ol + NADP(+) [RHEA:46832]
  4alpha-methyl-5alpha-cholest-7-en-3beta-ol + NADP(+) = 4alpha-methyl-5alpha-cholest-7-en-3-one + NADPH + H(+) [RHEA:18409]
  zymosterone + NADPH + H(+) = zymosterol + NADP(+) [RHEA:33459]
  5alpha-androstane-3beta,17beta-diol + NADP(+) = 17beta-hydroxy-5alpha-androstan-3-one + NADPH + H(+) [RHEA:16297]
